EMBL GEMs Jannaschia seosinensis CECT 7799: Histidine metabolism
Organism: Jannaschia seosinensis CECT 7799
12 reactions and 12 genes.
The model file names no subsystems; reactions are grouped by the subsystem or pathway that their identifiers have in BiGG, VMH, KEGG or MetaCyc, so a group may be only a fragment of its pathway.

- Allantoate + H2O <=> (-)-Ureidoglycolate + Urea in the cytosol. Allantoate amidinohydrolase  reversible (EC 3.5.3.4), no gene assigned.
- H2O + N-Formyl-L-glutamate => Formate + L-Glutamate + 2 H+ in the cytosol. N-Formyl-L-glutamate amidohydrolase (EC 3.5.1.68), encoded by WP_055661869.1.
- L-Glutamate + 3-(Imidazol-4-yl)-2-oxopropyl phosphate => 2-Oxoglutarate + L-Histidinol phosphate in the cytosol. Histidinol-phosphate transaminase (EC 2.6.1.9), encoded by WP_055662808.1.
- H2O + L-Histidinol phosphate => L-Histidinol + Phosphate in the cytosol. Histidinol-phosphatase (EC 3.1.3.15), encoded by WP_055663233.1.
- H2O + L-Histidinol + 2 NAD+ => 3 H+ + L-Histidine + 2 NADH in the cytosol. Histidinol dehydrogenase (EC 1.1.1.23), encoded by WP_055662164.1.
- ATP + Alpha-D-Ribose 5-phosphate <=> AMP + H+ + 5-Phospho-alpha-D-ribose 1-diphosphate in the cytosol. Phosphoribosylpyrophosphate synthetase (EC 2.7.6.1), encoded by WP_055663459.1.
- ATP + 5-Phospho-alpha-D-ribose 1-diphosphate => Diphosphate + 1-(5-Phosphoribosyl)-ATP in the cytosol. ATP phosphoribosyltransferase (EC 2.4.2.17), encoded by WP_055662629.1.
- H2O + 1-(5-Phosphoribosyl)-ATP => H+ + Diphosphate + 1-(5-Phosphoribosyl)-AMP in the cytosol. Phosphoribosyl-ATP pyrophosphatase (EC 3.6.1.31), encoded by WP_055661878.1 or WP_055664787.1.
- H2O + 1-(5-Phosphoribosyl)-AMP => 1-(5-Phosphoribosyl)-5-[(5-phosphoribosylamino)methylideneamino]imidazole-4-carboxamide in the cytosol. Phosphoribosyl-AMP cyclohydrolase (EC 3.5.4.19), encoded by WP_055661878.1 or WP_055664787.1.
- 1-(5-Phosphoribosyl)-5-[(5-phosphoribosylamino)methylideneamino]imidazole-4-carboxamide <=> 5-[(5-phospho-1-deoxyribulos-1-ylamino)methylideneamino]-1-(5-phosphoribosyl)imidazole-4-carboxamide in the cytosol. 1-(5-phosphoribosyl)-5-[(5-phosphoribosylamino)methylideneamino)imidazole-4-carboxamide isomerase (EC 5.3.1.16), encoded by WP_055664097.1.
- L-Glutamine + 5-[(5-phospho-1-deoxyribulos-1-ylamino)methylideneamino]-1-(5-phosphoribosyl)imidazole-4-carboxamide => 5-Amino-1-(5-Phospho-D-ribosyl)imidazole-4-carboxamide + D-erythro-1-(Imidazol-4-yl)glycerol 3-phosphate + L-Glutamate + H+ in the cytosol. Imidazole-glycerol-3-phosphate synthase (EC 4.1.3.-), encoded by WP_055661879.1 or (WP_055661879.1 and WP_055662190.1).
- D-erythro-1-(Imidazol-4-yl)glycerol 3-phosphate => H2O + 3-(Imidazol-4-yl)-2-oxopropyl phosphate in the cytosol. Imidazoleglycerol-phosphate dehydratase (EC 4.2.1.19), encoded by WP_055662189.1.